RNA biosynthesis > RNA polymerase II-dependent transcription > transcription elongation > SPT4-SPT5 transcription elongation complex > component SPT4
Brassica napus, MapMan bin assignment (PLAZA 5.0)

Identifier: 15.3.5.3.1
Parent bin: RNA biosynthesis > RNA polymerase II-dependent transcription > transcription elongation > SPT4-SPT5 transcription elongation complex

Genes assigned to this bin (4):
A03p03980, C02p62880, C03p04450, A02p42940
